Sucrose metabolism in Butyrivibrio hungatei

Class: Glycan biosynthesis. Proteins placed by automatic annotation (unreviewed entries).

Other members. Genes: bhn_I0582 (A0A1D9NZ05), SAMN02910451_01713 (A0A1G5DY29)
